EMBL GEMs Flavobacterium caeni CGMCC 1 7031: Methylglyoxal Metabolism
Organism: Flavobacterium caeni CGMCC 1 7031
3 reactions and 3 genes.
The model file names no subsystems; reactions are grouped by the subsystem or pathway that their identifiers have in BiGG, VMH, KEGG or MetaCyc, so a group may be only a fragment of its pathway.

reaction | equation | compartment | EC | gene rule | PMID
GLYOX: Hydroxyacylglutathione hydrolase | H2O + (R)-S-Lactoylglutathione → Reduced glutathione + H+ + D-Lactate | cytosol | 3.1.2.6 | WP_091146599.1 | -
MGSA: Methylglyoxal synthase | Dihydroxyacetone phosphate → Methylglyoxal + Phosphate | cytosol | 4.2.3.3 | WP_091142959.1 (can also be spontaneous) | -
ALR2: Aldose reductase (methylglyoxal) | H+ + Methylglyoxal + Nicotinamide adenine dinucleotide phosphate - reduced → Acetol + Nicotinamide adenine dinucleotide phosphate | cytosol | 1.1.1.- | WP_091141163.1 | -